Organism: Prevotella nigrescens CC14M. Proteins placed by automatic annotation (unreviewed entries).

Sub-pathway: N-formimidoyl-L-glutamate from L-histidine
Step 1 of 3: histidine ammonia-lyase (EC 4.3.1.3). Genes: HMPREF1173_00839 (V8CPX4)
  L-histidine = trans-urocanate + NH4(+) [RHEA:21232]
Step 2 of 3: urocanate hydratase (EC 4.2.1.49). Genes: HMPREF1173_00840 (V8CQP0)
  4-imidazolone-5-propanoate = trans-urocanate + H2O [RHEA:13101]
Step 3 of 3: imidazolonepropionase (EC 3.5.2.7). Genes: hutI (HMPREF1173_00838, V8CNY6)
  4-imidazolone-5-propanoate + H2O = N-formimidoyl-L-glutamate [RHEA:23660]

Not placed at a step:
Other members. Genes: HMPREF1173_00841 (V8CPP3)

Pathway: L-histidine degradation into L-glutamate (amino-acid degradation) in Prevotella nigrescens CC14M.
